3-deoxy-D-manno-octulosonate biosynthesis in Olleya aquimaris

Class: Carbohydrate biosynthesis. Proteins placed by automatic annotation (unreviewed entries).

Sub-pathway: 3-deoxy-D-manno-octulosonate from D-ribulose 5-phosphate
Step 2 of 3: 3-deoxy-8-phosphooctulonate synthase (EC 2.5.1.55). Genes: LY08_01932 (A0A327RBE0)
  D-arabinose 5-phosphate + phosphoenolpyruvate + H2O = 3-deoxy-alpha-D-manno-2-octulosonate-8-phosphate + phosphate [RHEA:14053]
